Dimethylallyl diphosphate biosynthesis in Candidatus Electrothrix marina

Class: Isoprenoid biosynthesis. Proteins placed by automatic annotation (unreviewed entries).

Sub-pathway: dimethylallyl diphosphate from (2E)-4-hydroxy-3-methylbutenyl diphosphate
Step 1 of 1: 4-hydroxy-3-methylbut-2-enyl diphosphate reductase (EC 1.17.7.4). Genes: ispH (VU01_13071, A0A444JBR2)
  isopentenyl diphosphate + 2 oxidized [2Fe-2S]-[ferredoxin] + H2O = (2E)-4-hydroxy-3-methylbut-2-enyl diphosphate + 2 reduced [2Fe-2S]-[ferredoxin] + 2 H(+) [RHEA:24488]
  dimethylallyl diphosphate + 2 oxidized [2Fe-2S]-[ferredoxin] + H2O = (2E)-4-hydroxy-3-methylbut-2-enyl diphosphate + 2 reduced [2Fe-2S]-[ferredoxin] + 2 H(+) [RHEA:24825]
